Organism: Equus caballus

Receptors in cell-cell communication lists:
1. FGFR1: listed by ConnectomeDB2025; inferred from the human pair; PMID 16597617, 8290257
2. FGFR2: listed by ConnectomeDB2025; inferred from the human pair; PMID 16597617, 8663044
3. FGFR3: listed by ConnectomeDB2025; inferred from the human pair; PMID 10574949, 16597617, 8663044
4. FGFR4: listed by ConnectomeDB2025; inferred from the human pair; PMID 10736564, 16597617, 8663044
5. FGFRL1: listed by ConnectomeDB2025; inferred from the human pair; PMID 19920134

Ligand: FGF8